A KEGG organism pathway
Organism: Noviherbaspirillum sp. UKPF54 (Prokaryotes > Bacteria > Betaproteobacteria > Noviherbaspirillum)
Projected from a reference pathway through KEGG orthologs, so not all of it need apply to this organism.

Reaction sequence 1
Step 1: 3-Phospho-D-glycerate => 3-Phosphonooxypyruvate. 3-Phospho-D-glycerate + NAD+ <=> 3-Phosphonooxypyruvate + NADH + H+ (R01513, EC 1.1.1.95). Catalysed by D-3-phosphoglycerate dehydrogenase / 2-oxoglutarate reductase: FAY22_18205, serA (FAY22_07520).
Step 2: 3-Phosphonooxypyruvate => O-Phospho-L-serine. O-Phospho-L-serine + 2-Oxoglutarate <=> 3-Phosphonooxypyruvate + L-Glutamate (R04173, EC 2.6.1.52). Catalysed by phosphoserine aminotransferase: serC (FAY22_02685), serC (FAY22_12695).
Step 3: O-Phospho-L-serine => L-Serine. O-Phospho-L-serine + H2O <=> L-Serine + Orthophosphate (R00582, EC 3.1.3.3). Catalysed by phosphoserine phosphatase: serB (FAY22_06135).

Reaction sequence 2 (genes listed for only part of it)
Step 1: Glycine => L-Serine. 5,10-Methylenetetrahydrofolate + Glycine + H2O <=> Tetrahydrofolate + L-Serine (R00945, EC 2.1.2.1). Catalysed by glycine hydroxymethyltransferase: FAY22_04415.
Step 2: L-Serine => Hydroxypyruvate. Reaction R00588. No gene is listed for this step.
Step 3: Hydroxypyruvate => D-Glycerate. Reaction R01388. No gene is listed for this step.
Step 4: D-Glycerate => 2-Phospho-D-glycerate. D-Glycerate + ATP <=> 2-Phospho-D-glycerate + ADP (R08572, EC 2.7.1.165). Catalysed by glycerate 2-kinase: FAY22_00935.
Step 5: 2-Phospho-D-glycerate <=> Phosphoenolpyruvate. 2-Phospho-D-glycerate <=> Phosphoenolpyruvate + H2O (R00658, EC 4.2.1.11). Catalysed by enolase 1/2/3: FAY22_05115.
Step 6: Phosphoenolpyruvate => Oxaloacetate. Orthophosphate + Oxaloacetate <=> H2O + Phosphoenolpyruvate + CO2 (R00345, EC 4.1.1.31). Catalysed by phosphoenolpyruvate carboxylase: FAY22_10810.
Step 7: Oxaloacetate => (S)-Malate. (S)-Malate + NAD+ <=> Oxaloacetate + NADH + H+ (R00342, EC 1.1.1.37). Catalysed by malate dehydrogenase: FAY22_09765.
Step 8: (S)-Malate => L-Malyl-CoA. Reaction R01256. No gene is listed for this step.
Step 9: L-Malyl-CoA => Glyoxylate. Reaction R00473. No gene is listed for this step.
Step 10: Glyoxylate => Glycine. Reaction R00588. No gene is listed for this step.

Reaction sequence 3 (genes listed for only part of it)
Step 1: Formaldehyde => Glycerone. Reaction R01440. No gene is listed for this step.
Step 2: Glycerone => Glycerone phosphate. Reaction R01011. No gene is listed for this step.
Step 3: Glycerone phosphate <=> D-Fructose 1,6-bisphosphate. D-Fructose 1,6-bisphosphate <=> Glycerone phosphate + D-Glyceraldehyde 3-phosphate (R01068, EC 4.1.2.13). Catalysed by fructose-bisphosphate aldolase, class II: FAY22_12835.
Step 4: D-Fructose 1,6-bisphosphate => D-Fructose 6-phosphate. D-Fructose 1,6-bisphosphate + H2O <=> D-Fructose 6-phosphate + Orthophosphate (R00762, EC 3.1.3.11). Catalysed by fructose-1,6-bisphosphatase I / sedoheptulose-1,7-bisphosphatase: FAY22_16510; fructose-1,6-bisphosphatase I: FAY22_00900.

Further reactions
Acetate <=> Acetyl phosphate. ATP + Acetate <=> ADP + Acetyl phosphate (R00315, EC 2.7.2.1). Catalysed by acetate kinase: FAY22_06765.
Acetyl phosphate <=> Acetyl-CoA. Acetyl-CoA + Orthophosphate <=> CoA + Acetyl phosphate (R00230, EC 2.3.1.8). Catalysed by phosphate acetyltransferase: FAY22_06770.
Acetate <=> Acetyl-CoA. ATP + Acetate + CoA <=> AMP + Diphosphate + Acetyl-CoA (R00235, EC 6.2.1.1). Catalysed by acetyl-CoA synthetase: acs (FAY22_03560), FAY22_05150, acsA (FAY22_07780).
(2R)-3-Sulfolactate => 3-Sulfopyruvate. (2R)-3-Sulfolactate + NAD+ <=> 3-Sulfopyruvate + NADH + H+ (R07136, EC 1.1.1.37). Catalysed by malate dehydrogenase: FAY22_09765.
D-Fructose 6-phosphate => D-Fructose 1,6-bisphosphate. ATP + D-Fructose 6-phosphate <=> ADP + D-Fructose 1,6-bisphosphate (R00756, EC 2.7.1.11). Catalysed by ATP-dependent phosphofructokinase / diphosphate-dependent phosphofructokinase: FAY22_03940, FAY22_20300.
L-Serine => 5,10-Methylenetetrahydromethanopterin. L-Serine + 5,6,7,8-Tetrahydromethanopterin <=> 5,10-Methylenetetrahydromethanopterin + Glycine + H2O (R09099, EC 2.1.2.1). Catalysed by glycine hydroxymethyltransferase: FAY22_04415.
2-Phospho-D-glycerate <=> 3-Phospho-D-glycerate (R01518, EC 5.4.2.11). Catalysed by 2,3-bisphosphoglycerate-dependent phosphoglycerate mutase: gpmA (FAY22_15045); 2,3-bisphosphoglycerate-dependent phosphoglycerate mutase: FAY22_21530.
Formate => CO2. Formate + NAD+ <=> H+ + CO2 + NADH (R00519, EC 1.17.1.9). Catalysed by formate dehydrogenase major subunit: FAY22_15675, fdnG (FAY22_07935); formate dehydrogenase iron-sulfur subunit: FAY22_15680, fdxH (FAY22_07930); formate dehydrogenase subunit gamma: FAY22_15690, FAY22_07925.
Pyruvate => Phosphoenolpyruvate. ATP + Pyruvate + H2O <=> AMP + Phosphoenolpyruvate + Orthophosphate (R00199, EC 2.7.9.2). Catalysed by pyruvate, water dikinase: ppsA (FAY22_03995), ppsA (FAY22_06380).
S-(Hydroxymethyl)glutathione => S-Formylglutathione. S-(Hydroxymethyl)glutathione + NAD+ <=> S-Formylglutathione + NADH + H+ (R06983, EC 1.1.1.284). Catalysed by S-(hydroxymethyl)glutathione dehydrogenase / alcohol dehydrogenase: FAY22_01360.
S-Formylglutathione => Formate. S-Formylglutathione + H2O <=> Formate + Glutathione (R00527, EC 3.1.2.12). Catalysed by S-formylglutathione hydrolase: fghA (FAY22_01355).

The pathway described above: Methane metabolism - Noviherbaspirillum sp. UKPF54
KEGG pathway nok00680
Class: Metabolism > Energy metabolism

Methane is metabolized principally by methanotrophs and methanogens in the global carbon cycle. Methanotrophs consume methane as the only source of carbon, while methanogens produce methane as a metabolic byproduct. Methylotrophs, which are microorganisms that can obtain energy for growth by oxidizing one-carbon compounds, such as methanol and methane, are situated between methanotrophs and methanogens. Methanogens can obtain energy for growth by converting a limited number of substrates to methane under anaerobic conditions. Three types of methanogenic pathways are known: CO2 to methane, methanol to methane, and acetate to methane. Methanogens use 2-mercaptoethanesulfonate (CoM; coenzyme M) as the terminal methyl carrier in methanogenesis and have four enzymes for CoM biosynthesis. Coenzyme B-Coenzyme M heterodisulfide reductase (Hdr), requiring for the final reaction steps of methanogenic pathway, is divided into two types: cytoplasmic HdrABC in most methanogens and membrane-bound HdrED in Methanosarcina species. In methanotrophs and methyltrophs methane is oxidized to form formaldehyde, which is at the diverging point for further oxidation to CO2 for energy source and assimilation for biosynthesis. There are three pathways that convert formaldehyde to C2 or C3 compounds: serine pathway, ribulose monophosphate pathway, and xylulose monophosphate pathway. The first two pathways are found in prokaryotes and the third is found in yeast. As a special case of methylotrophs, various amines can be used as carbon sources in trimethylamine metabolism.

Modules complete in this genome
Serine biosynthesis, glycerate-3P => serine (M00020)
